A KEGG organism pathway
Organism: Necator americanus (New World hookworm) (Eukaryotes > Animals > other Ecdysozoa > Nematodes)
Projected from a reference pathway through KEGG orthologs, so not all of it need apply to this organism.

[Interactions and regulation (reference wiring, genes placed by orthology)]
  Cyanocobalamin/Methylcobalamin/Cobamide coenzyme binds NECAME_17774 [CUBN].
  Cyanocobalamin/Methylcobalamin/Cobamide coenzyme binds NECAME_11211 [MMACHC].

[Genes]
  NECAME_17774: EGF-like domain protein [K14616]
  NECAME_09308: ABC transporter, ATP-binding protein [K05678; EC 7.6.2.8]
  (ALD),: member 2 [EC:7.6.2.4]
  NECAME_09801: ABC transporter, ATP-binding protein [K05678; EC 7.6.2.8]
  NECAME_11211: MMACHC-like family protein [K14618; EC 1.16.1.6, 2.5.1.151]
  NECAME_16796: hypothetical protein [K05665; EC 7.6.2.3]

Name of this pathway: Vitamin digestion and absorption - Necator americanus (New World hookworm)
KEGG pathway nai04977
Class: Organismal Systems > Digestive system
